A KEGG organism pathway
Organism: Phocoena sinus (vaquita) (Eukaryotes > Animals > Mammals > Artiodactyla)
Genes are placed on KEGG's reference pathway by orthology. The organism may not use every step.

## Interactions and regulation (reference wiring, genes placed by orthology)
Key: -> activation, -| inhibition, => induced expression, =| repressed expression, --- binding, -+- dissociation, ..> indirect effect, -/- lost interaction, ... state change.
L-Noradrenaline -> ADRB1; ADRB2
ADRB1 -> GNAS/116740990 [GNAS]
GNAS/116740990 [GNAS] -> ADCY1 group (ADCY1, ADCY2, ADCY3, ADCY4, ADCY5, ADCY6, ADCY7, ADCY8, ADCY9)
ADCY1 group -> RAPGEF3/RAPGEF4
RAPGEF3/RAPGEF4 -> MAPK12 group (MAPK12, MAPK11, MAPK13, MAPK14)
ADRB2 -> GNAS/116740990 [GNAS]; GNAI2/GNAI3/GNAI1
GNAI2/GNAI3/GNAI1 -> MAPK1/MAPK3; PIK3CG/PIK3R5/PIK3R6
PIK3CG/PIK3R5/PIK3R6 -> AKT2/AKT3/AKT1
L-Adrenaline -> ADRB1; ADRB2
Isoproterenol -> ADRB1; ADRB2
KCNK2 --- POPDC1/POPDC2/POPDC3
3',5'-Cyclic AMP -> PRKACB/PRKACA; POPDC1/POPDC2/POPDC3
PRKACB/PRKACA -> ATP1A3 group (ATP1A3, ATP1A1, ATP1A2, ATP1B3, ATP1B2, ATP1B4, FXYD2, 116755861 [ATP1A], 116758266 [ATP1B]); SLC9A1; KCNQ1/KCNE1; ATP2B1 group (ATP2B1, ATP2B3, ATP2B4, ATP2B2); SLC8A2/SLC8A3/SLC8A1; SCN5A group (SCN5A, SCN7A, SCN1B, SCN4B); CACNA1C group (CACNA1C, CACNA1D, CACNA1F, CACNA1S, CACNB1, CACNB2, CACNB3, CACNB4, CACNA2D1, CACNA2D2, CACNA2D3, CACNA2D4, CACNG1, CACNG2, CACNG3, CACNG4, CACNG5, CACNG6, CACNG7, CACNG8); RYR2; TNNI3; PLN; PPP1R1A; CREB1 group (CREB1, ATF2, ATF4, CREB3, CREB3L4, CREB3L1, CREB3L3, CREB3L2, CREB5, ATF6B) (phosphorylation)
TNNI3 --- TPM1 group (TPM1, TPM2, TPM3, TPM4, 116753490 [TPM3], 116747113 [TPM4])
TPM1 group --- ACTC1
ACTC1 --- MYH6 group (MYH6, MYL2, MYL3, 116748856 [MYH6_7], 116745693 [MYL4], 116746470 [MYL4])
PLN --- ATP2A2/ATP2A1/ATP2A3
PPP1R1A -| PPP1CC/PPP1CB/PPP1CA
PPP1CC/PPP1CB/PPP1CA -> PLN (dephosphorylation)
PPP2CB group (PPP2CB, PPP2CA, PPP2R1A, PPP2R1B, PPP2R2C, PPP2R2A, PPP2R2D, PPP2R2B, PPP2R3A, PPP2R3B, PPP2R3C, PPP2R5C, PPP2R5D, PPP2R5E, PPP2R5A, PPP2R5B, 116746197 [PPP2R2]) -| CACNA1C group; RYR2 (dephosphorylation)
Calcium cation -> CALM3 group (CALM3, CALML4, CALM1, CALM2, 116762110 [CALM], 116749119 [CALM], 116749952 [CALM]); RYR2
CALM3 group -> CAMK2B group (CAMK2B, CAMK2D, CAMK2G, CAMK2A)
CAMK2B group -> SCN5A group; CACNA1C group; RYR2 (phosphorylation)
PPP1CC/PPP1CB/PPP1CA -| CACNA1C group; RYR2 (dephosphorylation)
Calcium cation --- TNNC1
TNNC1 --- TNNT2; TNNI3
TNNT2 --- TNNI3
TNNT2 -+- ACTC1
PPP2CB group -| PPP1R1A (dephosphorylation)
CREM -| BCL2; CREB1 group
L-Noradrenaline -> ADRA1A/ADRA1B/ADRA1D
ADRA1A/ADRA1B/ADRA1D -> GNAQ
GNAQ -> PLCB2 group (PLCB2, PLCB1, PLCB4, PLCB3)
PLCB2 group -> Diacylglycerol; D-myo-Inositol 1,4,5-trisphosphate
Diacylglycerol -> PRKCA
PRKCA -> PPP1R1A (phosphorylation)
PRKCA -> MAPK1/MAPK3
MAPK1/MAPK3 -> RPS6KA5
RPS6KA5 -> CREB1 group (phosphorylation)
L-Adrenaline -> ADRA1A/ADRA1B/ADRA1D
AGT -> AGTR1/AGTR2
AGTR1/AGTR2 -> GNAQ
PPP2CB group -| TNNI3 (dephosphorylation)
Calcium cation -> PRKCA

## Genes
ADRB1 (116741698): beta-1 adrenergic receptor [K04141]
ADRB2 (116752214): beta-2 adrenergic receptor isoform X1 [K04142]
116740990: neuroendocrine secretory protein 55-like [K04632]
GNAS (116740988): guanine nucleotide-binding protein G(s) subunit alpha isoforms XLas isoform X1 [K04632]
ADCY1 (116759445): adenylate cyclase type 1 [K08041; EC 4.6.1.1]
ADCY2 (116752275): adenylate cyclase type 2 [K08042; EC 4.6.1.1]
ADCY3 (116764233): adenylate cyclase type 3 isoform X1 [K08043; EC 4.6.1.1]
ADCY4 (116749116): adenylate cyclase type 4 isoform X1 [K08044; EC 4.6.1.1]
ADCY5 (116753224): adenylate cyclase type 5 [K08045; EC 4.6.1.1]
ADCY6 (116760787): adenylate cyclase type 6 isoform X1 [K08046; EC 4.6.1.1]
ADCY7 (116744731): adenylate cyclase type 7 [K08047; EC 4.6.1.1]
ADCY8 (116742406): adenylate cyclase type 8 [K08048; EC 4.6.1.1]
ADCY9 (116740403): adenylate cyclase type 9 [K08049; EC 4.6.1.1]
POPDC1 (116763749): blood vessel epicardial substance isoform X1 [K21108]
POPDC2 (116753277): popeye domain-containing protein 2 isoform X1 [K26206]
POPDC3 (116763758): popeye domain-containing protein 3 [K26207]
KCNK2 (116760007): potassium channel subfamily K member 2 isoform X1 [K04913]
PRKACB (116754197): cAMP-dependent protein kinase catalytic subunit beta isoform X1 [K04345; EC 2.7.11.11]
PRKACA (116751566): cAMP-dependent protein kinase catalytic subunit alpha [K04345; EC 2.7.11.11]
ATP1A3 (116744406): sodium/potassium-transporting ATPase subunit alpha-3 isoform X1 [K01539; EC 7.2.2.13]
ATP1A1 (116738896): sodium/potassium-transporting ATPase subunit alpha-1 isoform X1 [K01539; EC 7.2.2.13]
116755861: LOW QUALITY PROTEIN: sodium/potassium-transporting ATPase subunit alpha-4-like [K01539; EC 7.2.2.13]
ATP1A2 (116742064): sodium/potassium-transporting ATPase subunit alpha-2 [K01539; EC 7.2.2.13]
ATP1B3 (116753189): sodium/potassium-transporting ATPase subunit beta-3 isoform X1 [K01540]
ATP1B2 (116746443): sodium/potassium-transporting ATPase subunit beta-2 isoform X1 [K01540]
ATP1B4 (116747669): protein ATP1B4 isoform X1 [K01540]
116758266: LOW QUALITY PROTEIN: sodium/potassium-transporting ATPase subunit beta-3-like [K01540]
FXYD2 (116758154): sodium/potassium-transporting ATPase subunit gamma isoform X1 [K01538]
SLC9A1 (116761037): sodium/hydrogen exchanger 1 [K05742]
KCNQ1 (116757840): potassium voltage-gated channel subfamily KQT member 1 isoform X1 [K04926]
KCNE1 (116753316): potassium voltage-gated channel subfamily E member 1 [K04894]
ATP2B1 (116760098): plasma membrane calcium-transporting ATPase 1 [K05850; EC 7.2.2.10]
ATP2B3 (116747968): plasma membrane calcium-transporting ATPase 3 isoform X1 [K05850; EC 7.2.2.10]
ATP2B4 (116748402): plasma membrane calcium-transporting ATPase 4 isoform X1 [K05850; EC 7.2.2.10]
ATP2B2 (116762646): plasma membrane calcium-transporting ATPase 2 isoform X1 [K05850; EC 7.2.2.10]
SLC8A2 (116744196): sodium/calcium exchanger 2 isoform X1 [K05849]
SLC8A3 (116749836): sodium/calcium exchanger 3 isoform X1 [K05849]
SLC8A1 (116763940): sodium/calcium exchanger 1 isoform X1 [K05849]
SCN5A (116761970): sodium channel protein type 5 subunit alpha isoform X1 [K04838]
SCN7A (116756657): sodium channel protein type 7 subunit alpha [K04839]
SCN1B (116744627): sodium channel subunit beta-1 isoform X1 [K04845]
SCN4B (116758594): sodium channel subunit beta-4 isoform X1 [K04848]
CACNA1C (116760103): LOW QUALITY PROTEIN: voltage-dependent L-type calcium channel subunit alpha-1C [K04850]
CACNA1D (116762723): voltage-dependent L-type calcium channel subunit alpha-1D isoform X1 [K04851]
CACNA1F (116747382): LOW QUALITY PROTEIN: voltage-dependent L-type calcium channel subunit alpha-1F [K04853]
CACNA1S (116739924): voltage-dependent L-type calcium channel subunit alpha-1S [K04857]
CACNB1 (116746058): LOW QUALITY PROTEIN: voltage-dependent L-type calcium channel subunit beta-1 [K04862]
CACNB2 (116748886): voltage-dependent L-type calcium channel subunit beta-2 [K04863]
CACNB3 (116760842): voltage-dependent L-type calcium channel subunit beta-3 isoform X1 [K04864]
CACNB4 (116757004): voltage-dependent L-type calcium channel subunit beta-4 isoform X1 [K04865]
CACNA2D1 (116759402): voltage-dependent calcium channel subunit alpha-2/delta-1 isoform X1 [K04858]
CACNA2D2 (116762009): voltage-dependent calcium channel subunit alpha-2/delta-2 isoform X1 [K04859]
CACNA2D3 (116762285): voltage-dependent calcium channel subunit alpha-2/delta-3 [K04860]
CACNA2D4 (116761251): voltage-dependent calcium channel subunit alpha-2/delta-4 [K04861]
CACNG1 (116746298): voltage-dependent calcium channel gamma-1 subunit [K04866]
CACNG2 (116760006): voltage-dependent calcium channel gamma-2 subunit [K04867]
CACNG3 (116739538): voltage-dependent calcium channel gamma-3 subunit [K04868]
CACNG4 (116745927): voltage-dependent calcium channel gamma-4 subunit isoform X1 [K04869]
CACNG5 (116746064): voltage-dependent calcium channel gamma-5 subunit [K04870]
CACNG6 (116743843): LOW QUALITY PROTEIN: voltage-dependent calcium channel gamma-6 subunit [K04871]
CACNG7 (116743848): voltage-dependent calcium channel gamma-7 subunit [K04872]
CACNG8 (116744047): LOW QUALITY PROTEIN: voltage-dependent calcium channel gamma-8 subunit [K04873]
CALM3 (116744236): calmodulin-3 [K02183]
CALML4 (116748386): LOW QUALITY PROTEIN: calmodulin-like protein 4 [K02183]
CALM1 (116748713): calmodulin-1 isoform X1 [K02183]
116762110: calmodulin-1-like [K02183]
116749119: calmodulin-like [K02183]
116749952: calmodulin-like protein 3 [K02183]
CALM2 (116764310): calmodulin-2 [K02183]
CAMK2B (116759635): calcium/calmodulin-dependent protein kinase type II subunit beta [K04515; EC 2.7.11.17]
CAMK2D (116754119): calcium/calmodulin-dependent protein kinase type II subunit delta isoform X1 [K04515; EC 2.7.11.17]
CAMK2G (116741278): calcium/calmodulin-dependent protein kinase type II subunit gamma isoform X1 [K04515; EC 2.7.11.17]
CAMK2A (116751381): calcium/calmodulin-dependent protein kinase type II subunit alpha isoform X1 [K04515; EC 2.7.11.17]
RYR2 (116741907): LOW QUALITY PROTEIN: ryanodine receptor 2 [K04962]
PPP2CB (116746674): serine/threonine-protein phosphatase 2A catalytic subunit beta isoform [K04382; EC 3.1.3.16]
PPP2CA (116750919): serine/threonine-protein phosphatase 2A catalytic subunit alpha isoform [K04382; EC 3.1.3.16]
PPP2R1A (116743774): serine/threonine-protein phosphatase 2A 65 kDa regulatory subunit A alpha isoform isoform X1 [K03456]
PPP2R1B (116757415): serine/threonine-protein phosphatase 2A 65 kDa regulatory subunit A beta isoform isoform X1 [K03456]
116746197: LOW QUALITY PROTEIN: serine/threonine-protein phosphatase 2A 55 kDa regulatory subunit B beta isoform-like [K04354]
PPP2R2C (116754762): protein phosphatase 2, regulatory subunit B, gamma isoform X1 [K04354]
PPP2R2A (116755706): serine/threonine-protein phosphatase 2A 55 kDa regulatory subunit B alpha isoform isoform X1 [K04354]
PPP2R2D (116741434): serine/threonine-protein phosphatase 2A 55 kDa regulatory subunit B delta isoform isoform X1 [K04354]
PPP2R2B (116752026): serine/threonine-protein phosphatase 2A 55 kDa regulatory subunit B beta isoform isoform X1 [K04354]
PPP2R3A (116753268): serine/threonine-protein phosphatase 2A regulatory subunit B'' subunit alpha [K11583]
PPP2R3B (116747993): serine/threonine-protein phosphatase 2A regulatory subunit B'' subunit beta isoform X1 [K11583]
PPP2R3C (116748480): serine/threonine-protein phosphatase 2A regulatory subunit B'' subunit gamma isoform X1 [K11583]
PPP2R5C (116746995): serine/threonine-protein phosphatase 2A 56 kDa regulatory subunit gamma isoform isoform X1 [K11584]
PPP2R5D (116761517): serine/threonine-protein phosphatase 2A 56 kDa regulatory subunit delta isoform isoform X1 [K11584]
PPP2R5E (116748702): LOW QUALITY PROTEIN: serine/threonine-protein phosphatase 2A 56 kDa regulatory subunit epsilon isoform [K11584]
PPP2R5A (116751199): serine/threonine-protein phosphatase 2A 56 kDa regulatory subunit alpha isoform [K11584]
PPP2R5B (116758459): serine/threonine-protein phosphatase 2A 56 kDa regulatory subunit beta isoform isoform X1 [K11584]
PPP1CC (116739009): serine/threonine-protein phosphatase PP1-gamma catalytic subunit isoform X1 [K06269; EC 3.1.3.16]
PPP1CB (116764122): LOW QUALITY PROTEIN: serine/threonine-protein phosphatase PP1-beta catalytic subunit [K06269; EC 3.1.3.16]
PPP1CA (116757793): serine/threonine-protein phosphatase PP1-alpha catalytic subunit [K06269; EC 3.1.3.16]
TNNC1 (116762312): troponin C, slow skeletal and cardiac muscles [K05865]
TNNI3 (116743854): troponin I, cardiac muscle isoform X1 [K12044]
TNNT2 (116743708): troponin T, cardiac muscle isoform X1 [K12045]
TPM1 (116749016): tropomyosin alpha-1 chain isoform X1 [K10373]
TPM2 (116755712): tropomyosin beta chain isoform X1 [K10374]
116753490: tropomyosin alpha-3 chain-like [K09290]
TPM3 (116739990): tropomyosin alpha-3 chain isoform X1 [K09290]
116747113: tropomyosin alpha-4 chain-like [K10375]
TPM4 (116752207): tropomyosin alpha-4 chain isoform X1 [K10375]
ACTC1 (116749865): actin, alpha cardiac muscle 1 [K12314]
MYH6 (116748855): myosin-6 [K17751]
116748856: myosin-7 [K17751]
MYL2 (116738885): myosin regulatory light chain 2, ventricular/cardiac muscle isoform [K10351]
MYL3 (116762302): myosin light chain 3 isoform X1 [K12749]
116745693: LOW QUALITY PROTEIN: myosin light chain 4-like [K12750]
116746470: myosin light chain 4 isoform X1 [K12750]
PLN (116763505): cardiac phospholamban [K05852]
ATP2A2 (116738913): sarcoplasmic/endoplasmic reticulum calcium ATPase 2 isoform X1 [K05853; EC 7.2.2.10]
ATP2A1 (116740335): sarcoplasmic/endoplasmic reticulum calcium ATPase 1 [K05853; EC 7.2.2.10]
ATP2A3 (116745111): sarcoplasmic/endoplasmic reticulum calcium ATPase 3 isoform X1 [K05853; EC 7.2.2.10]
AGT (116742047): angiotensinogen [K09821]
AGTR1 (116753672): type-1 angiotensin II receptor [K04166]
AGTR2 (116747973): type-2 angiotensin II receptor [K04167]
ADRA1A (116755634): alpha-1A adrenergic receptor isoform X1 [K04135]
ADRA1B (116752300): alpha-1B adrenergic receptor [K04136]
ADRA1D (116740849): alpha-1D adrenergic receptor isoform X1 [K04137]
GNAQ (116755414): guanine nucleotide-binding protein G(q) subunit alpha [K04634]
PLCB2 (116749106): 1-phosphatidylinositol 4,5-bisphosphate phosphodiesterase beta-2 isoform X1 [K05858; EC 3.1.4.11]
PLCB1 (116740640): LOW QUALITY PROTEIN: 1-phosphatidylinositol 4,5-bisphosphate phosphodiesterase beta-1 [K05858; EC 3.1.4.11]
PLCB4 (116740954): 1-phosphatidylinositol 4,5-bisphosphate phosphodiesterase beta-4 [K05858; EC 3.1.4.11]
PLCB3 (116758215): 1-phosphatidylinositol 4,5-bisphosphate phosphodiesterase beta-3 [K05858; EC 3.1.4.11]
PRKCA (116745476): protein kinase C alpha type [K02677; EC 2.7.11.13]
PPP1R1A (116761085): protein phosphatase 1 regulatory subunit 1A isoform X1 [K08050]
MAPK1 (116738910): mitogen-activated protein kinase 1 [K04371; EC 2.7.11.24]
MAPK3 (116740620): mitogen-activated protein kinase 3 isoform X1 [K04371; EC 2.7.11.24]
RPS6KA5 (116748377): ribosomal protein S6 kinase alpha-5 isoform X1 [K04445; EC 2.7.11.1]
CREB1 (116756730): cyclic AMP-responsive element-binding protein 1 isoform X1 [K05870]
ATF2 (116756632): cyclic AMP-dependent transcription factor ATF-2 isoform X1 [K04450]
ATF4 (116761029): cyclic AMP-dependent transcription factor ATF-4 isoform X1 [K04374]
CREB3 (116755320): cyclic AMP-responsive element-binding protein 3 [K09048]
CREB3L4 (116740243): cyclic AMP-responsive element-binding protein 3-like protein 4 isoform X1 [K09048]
CREB3L1 (116758621): cyclic AMP-responsive element-binding protein 3-like protein 1 isoform X1 [K09048]
CREB3L3 (116751955): cyclic AMP-responsive element-binding protein 3-like protein 3 isoform X1 [K09048]
CREB3L2 (116759300): cyclic AMP-responsive element-binding protein 3-like protein 2 [K09048]
CREB5 (116759616): cyclic AMP-responsive element-binding protein 5 isoform X1 [K09047]
ATF6B (116762930): LOW QUALITY PROTEIN: cyclic AMP-dependent transcription factor ATF-6 beta [K09049]
CREM (116748954): cAMP-responsive element modulator isoform X1 [K09052]
BCL2 (116738931): apoptosis regulator Bcl-2 isoform X1 [K02161]
RAPGEF3 (116761070): rap guanine nucleotide exchange factor 3 isoform X1 [K08014]
RAPGEF4 (116757044): LOW QUALITY PROTEIN: rap guanine nucleotide exchange factor 4 [K04351]
MAPK12 (116760605): mitogen-activated protein kinase 12 isoform X1 [K04441; EC 2.7.11.24]
MAPK11 (116760782): mitogen-activated protein kinase 11 isoform X1 [K04441; EC 2.7.11.24]
MAPK13 (116762796): mitogen-activated protein kinase 13 isoform X1 [K04441; EC 2.7.11.24]
MAPK14 (116762798): mitogen-activated protein kinase 14 isoform X1 [K04441; EC 2.7.11.24]
GNAI2 (116761812): guanine nucleotide-binding protein G(i) subunit alpha-2 isoform X1 [K04630]
GNAI3 (116749946): guanine nucleotide-binding protein G(i) subunit alpha [K04630]
GNAI1 (116759318): guanine nucleotide-binding protein G(i) subunit alpha-1 [K04630]
PIK3CG (116759199): phosphatidylinositol 4,5-bisphosphate 3-kinase catalytic subunit gamma isoform isoform X1 [K21289; EC 2.7.1.153]
PIK3R5 (116746412): phosphoinositide 3-kinase regulatory subunit 5 isoform X1 [K21290]
PIK3R6 (116745258): phosphoinositide 3-kinase regulatory subunit 6 isoform X1 [K21290]
AKT2 (116743673): RAC-beta serine/threonine-protein kinase [K04456; EC 2.7.11.1]
AKT3 (116759669): RAC-gamma serine/threonine-protein kinase isoform X1 [K04456; EC 2.7.11.1]
AKT1 (116748950): RAC-alpha serine/threonine-protein kinase isoform X1 [K04456; EC 2.7.11.1]

## Compounds on the reference map, across all species
Calcium cation; H+; Diacylglycerol; Potassium cation; L-Noradrenaline; 3',5'-Cyclic AMP; L-Adrenaline; D-myo-Inositol 1,4,5-trisphosphate; Sodium cation; Isoproterenol

Name of this pathway: Adrenergic signaling in cardiomyocytes - Phocoena sinus (vaquita)
KEGG pathway psiu04261
Class: Organismal Systems > Circulatory system

Cardiac myocytes express at least six subtypes of adrenergic receptor (AR) which include three subtypes of beta-AR (beta-1, beta-2, beta-3) and three subtypes of the alpha-1-AR (alpha-1A, alpha-1B, and alpha-1C). In the human heart the beta-1-AR is the pre- dominate receptor. Acute sympathetic stimulation of cardiac beta-1-ARs induces positive inotropic and chronotropic effects, the most effective mechanism to acutely increase output of the heart, by coupling to Gs, formation of cAMP by adenylyl cyclase (AC), and PKA- dependent phosphorylation of various target proteins (e.g., ryanodine receptor [RyR]; phospholamban [PLB], troponin I [TnI], and the L-type Ca2+ channel [LTCC]). Chronic beta-1-AR stimulation is detrimental and induces cardiomyocyte hypertrophy and apoptosis. beta-2-AR coupled to Gs exerts a proapoptotic action as well as beta-1-AR, while beta-2-AR coupled to Gi exerts an antiapoptotic action.

## Related pathways
Calcium signaling pathway; PI3K-Akt signaling pathway; Cardiac muscle contraction
